L-serine biosynthesis in Siphonobacter aquaeclarae

Class: Amino-acid biosynthesis. Proteins placed by automatic annotation (unreviewed entries).

Sub-pathway: L-serine from 3-phospho-D-glycerate
Step 1 of 3: phosphoglycerate dehydrogenase (EC 1.1.1.95); 2-oxoglutarate reductase (EC 1.1.1.399). Genes: SAMN04488090_2163 (A0A1G9PHP7)
  (2R)-3-phosphoglycerate + NAD(+) = 3-phosphooxypyruvate + NADH + H(+) [RHEA:12641]
  (R)-2-hydroxyglutarate + NAD(+) = 2-oxoglutarate + NADH + H(+) [RHEA:49612]
Step 2 of 3: phosphoserine transaminase (EC 2.6.1.52). Genes: SAMN04488090_2162 (A0A1G9PGC2)
  O-phospho-L-serine + 2-oxoglutarate = 3-phosphooxypyruvate + L-glutamate [RHEA:14329]
  4-(phosphooxy)-L-threonine + 2-oxoglutarate = (R)-3-hydroxy-2-oxo-4-phosphooxybutanoate + L-glutamate [RHEA:16573]
